Organism: Rattus norvegicus (translated from human by orthology)
Evidence: text mining, prediction, high-throughput screens or automatic expansion of pathway diagrams; not curated as such by hand

Text-mined or predicted regulation:
- A6IUK8 regulates transcription of [this gene product] [HTRIdb, ReMap, DoRothEA confidence D; PMID 21245298]
- Transcription factors without a cited paper, each regulates transcription of [this gene product]: A0A0G2JXN7, Bcl11a [ENCODE-distal, HOCOMOCO, ReMap, DoRothEA confidence C]; A0A8I5ZMQ8 [ENCODE-distal, PAZAR, ReMap, DoRothEA confidence B]; A0A8I6AKC1, A6HB98, A6HC66, A6HIJ2, A6K2T4, A6KC47, Arnt, Atf2, Bach2, Bcl6, Cebpb, Crem, Epas1, Fosl2, Foxm1, Foxo1, Gtf2b, Nfic, Nme2, Otx2, Pax5, Pdx1, Prdm1, Rbpj, Rela, Runx2, Runx3, Sox10, Sox11, Stat5b, Tcf7, Terf1, Terf2, Znf750 [ReMap, DoRothEA confidence D]; A6HJ62 [HOCOMOCO, ReMap, DoRothEA confidence C]; A6JIQ4, Bclaf1, Chd2, Ep300, Nfkb1, Rad21, Rxra, Smc3, Sp1 [ENCODE-distal]; Batf, Mef2a, Mef2c [ENCODE-distal, ReMap, DoRothEA confidence D]; Ebf1 [ENCODE-distal, ENCODE-proximal, ReMap, DoRothEA confidence D]; Egr1 [ENCODE-distal, PAZAR, DoRothEA confidence D]; Esr1, Ets1, Foxa1, Gata2, Prdm14, Tfap2c [PAZAR, DoRothEA confidence D]; Fos, Gata3, Mitf [PAZAR, ReMap, DoRothEA confidence B]; Spi1 [ENCODE-distal, HOCOMOCO, PAZAR, ReMap, DoRothEA confidence B]

Target: Znf365
Identifier: Q5PQS2
Protein name: Protein ZNF365